A KEGG organism pathway
Organism: Leopardus geoffroyi (Geoffroy's cat) (Eukaryotes > Animals > Mammals > Carnivora)
The steps and any description are KEGG's general ones. This genome's genes are matched to them by orthology.

## Interactions and regulation (reference wiring, genes placed by orthology)
- Key: -> activation, -| inhibition, => induced expression, =| repressed expression, --- binding, -+- dissociation, ..> indirect effect, -/- lost interaction, ... state change.
- GSK3B -/- CTNNB1
- CTNNB1 -> TCF7/TCF7L2/LEF1
- TCF7/TCF7L2/LEF1 => MYC; CCND1
- KRAS -> PIK3CD group (PIK3CD, PIK3CA, PIK3CB, PIK3R1, PIK3R2, 123597809 [PIK3R1_2_3]); BRAF/RAF1/ARAF; RALGDS
- PIK3CD group -> AKT2/AKT1/AKT3
- AKT2/AKT1/AKT3 phosphorylates GSK3B, BAD and CASP9
- BRAF/RAF1/ARAF phosphorylates MAP2K1/MAP2K2
- MAP2K1/MAP2K2 phosphorylates MAPK1/MAPK3
- MAPK1/MAPK3 phosphorylates JUN, FOS and MYC
- MYC => CCND1
- FOS => CCND1
- JUN => CCND1
- RALGDS -> RALA/RALB
- RALA/RALB -> RAC1 group (RAC1, RAC2, RAC3, RHOA)
- RAC1 group -> MAPK8/MAPK10/MAPK9
- the complex of TGFBR1 + TGFBR2 -/- SMAD2/SMAD3
- SMAD2/SMAD3 --- SMAD4
- CASP3 -> DCC
- DCC -/- the complex of CASP9 + APPL1
- the complex of CASP9 + APPL1 -/- CASP3
- BAX -| BCL2
- EGF -> EGFR
- EGFR -> GRB2
- EGFR -> PIK3CD group (indirect effect)
- GRB2 -> SOS1/SOS2
- SOS1/SOS2 -> HRAS/KRAS/NRAS
- HRAS/KRAS/NRAS -> BRAF/RAF1/ARAF
- BRAF/RAF1/ARAF -> MAP2K1/MAP2K2 (phosphorylation)
- MAP2K1/MAP2K2 -> MAPK1/MAPK3 (phosphorylation)
- PIK3CD group -> Phosphatidylinositol-3,4,5-trisphosphate
- Phosphatidylinositol-3,4,5-trisphosphate -> AKT2/AKT1/AKT3
- AKT2/AKT1/AKT3 -> MTOR
- MTOR -> RPS6KB2/RPS6KB1
- PMAIP1 -| BCL2
- BCL2L11 -| BCL2
- BAD -| BCL2
- BBC3 -| BCL2
- TP53 -/- CDKN1A; GADD45G/GADD45A/GADD45B; BAX; BAK1; DDB2; POLK
- TGFA -> EGFR
- EREG -> EGFR
- AREG -> EGFR

## Genes
- PIK3CD (123599786): phosphatidylinositol-4,5-bisphosphate 3-kinase catalytic subunit alpha/beta/delta [K00922; EC 2.7.1.153]
- PIK3CA (123611221): phosphatidylinositol-4,5-bisphosphate 3-kinase catalytic subunit alpha/beta/delta [K00922; EC 2.7.1.153]
- PIK3CB (123611503): phosphatidylinositol-4,5-bisphosphate 3-kinase catalytic subunit alpha/beta/delta [K00922; EC 2.7.1.153]
- APC2 (123605002): adenomatosis polyposis coli protein [K02085]
- APC (123609637): adenomatosis polyposis coli protein [K02085]
- CTNNB1 (123575759): catenin beta 1 [K02105]
- AXIN1 (123588767): axin 1 [K02157]
- BAD (123601897): Bcl-2-antagonist of cell death [K02158]
- BAX (123578070): apoptosis regulator BAX [K02159]
- BCL2 (123588250): apoptosis regulator Bcl-2 [K02161]
- CASP3 (123585211): caspase 3 [K02187; EC 3.4.22.56]
- TCF7 (123603765): transcription factor 7 [K02620]
- 123597809: phosphoinositide-3-kinase regulatory subunit alpha/beta/delta [K02649]
- PIK3R1 (123606583): phosphoinositide-3-kinase regulatory subunit alpha/beta/delta [K02649]
- PIK3R2 (123607407): phosphoinositide-3-kinase regulatory subunit alpha/beta/delta [K02649]
- HRAS (123602147): GTPase HRas [K02833]
- GSK3B (123610928): glycogen synthase kinase 3 beta [K03083; EC 2.7.11.26]
- SOS1 (123581212): son of sevenless [K03099]
- SOS2 (123583804): son of sevenless [K03099]
- POLK (123606917): DNA polymerase kappa [K03511; EC 2.7.7.7]
- EGF (123593848): epidermal growth factor [K04357]
- EGFR (123606208): epidermal growth factor receptor [K04361; EC 2.7.10.1]
- GRB2 (123604564): growth factor receptor-bound protein 2 [K04364]
- BRAF (123606964): B-Raf proto-oncogene serine/threonine-protein kinase [K04365; EC 2.7.11.1]
- RAF1 (123605995): RAF proto-oncogene serine/threonine-protein kinase [K04366; EC 2.7.11.1]
- MAP2K1 (123582852): mitogen-activated protein kinase kinase 1 [K04368; EC 2.7.12.2]
- MAP2K2 (123605114): mitogen-activated protein kinase kinase 2 [K04369; EC 2.7.12.2]
- MAPK1 (123587689): mitogen-activated protein kinase 1/3 [K04371; EC 2.7.11.24]
- MAPK3 (123589819): mitogen-activated protein kinase 1/3 [K04371; EC 2.7.11.24]
- MYC (123585460): Myc proto-oncogene protein [K04377]
- FOS (123584094): proto-oncogene protein c-fos [K04379]
- AXIN2 (123603956): axin 2 [K04385]
- TGFBR2 (123575738): TGF-beta receptor type-2 [K04388; EC 2.7.11.30]
- RAC1 (123589226): Ras-related C3 botulinum toxin substrate 1 [K04392]
- CASP9 (123597226): caspase 9 [K04399; EC 3.4.22.62]
- GADD45G (123593007): growth arrest and DNA-damage-inducible protein [K04402]
- GADD45A (123598041): growth arrest and DNA-damage-inducible protein [K04402]
- GADD45B (123605061): growth arrest and DNA-damage-inducible protein [K04402]
- MAPK8 (123576734): mitogen-activated protein kinase 8/9/10 (c-Jun N-terminal kinase) [K04440; EC 2.7.11.24]
- MAPK10 (123595735): mitogen-activated protein kinase 8/9/10 (c-Jun N-terminal kinase) [K04440; EC 2.7.11.24]
- MAPK9 (123601382): mitogen-activated protein kinase 8/9/10 (c-Jun N-terminal kinase) [K04440; EC 2.7.11.24]
- JUN (123597974): transcription factor AP-1 [K04448]
- TP53 (123604339): tumor protein p53 [K04451]
- AKT2 (123578945): RAC serine/threonine-protein kinase [K04456; EC 2.7.11.1]
- AKT1 (123584351): RAC serine/threonine-protein kinase [K04456; EC 2.7.11.1]
- AKT3 (123585219): RAC serine/threonine-protein kinase [K04456; EC 2.7.11.1]
- TCF7L2 (123577083): transcription factor 7-like 2 [K04491]
- LEF1 (123594191): lymphoid enhancer-binding factor 1 [K04492]
- SMAD2 (123588297): mothers against decapentaplegic homolog 2 [K04500]
- SMAD4 (123587753): mothers against decapentaplegic homolog 4 [K04501]
- CCND1 (123602056): G1/S-specific cyclin-D1 [K04503]
- RHOA (123607487): Ras homolog gene family, member A [K04513]
- TGFBR1 (123593851): TGF-beta receptor type-1 [K04674; EC 2.7.11.30]
- RPS6KB2 (123601995): ribosomal protein S6 kinase beta [K04688; EC 2.7.11.1]
- RPS6KB1 (123604483): ribosomal protein S6 kinase beta [K04688; EC 2.7.11.1]
- CDKN1A (123608290): cyclin-dependent kinase inhibitor 1A [K06625]
- DCC (123588247): deleted in colorectal carcinoma [K06765]
- MTOR (123597172): serine/threonine-protein kinase mTOR [K07203; EC 2.7.11.1]
- KRAS (123591324): GTPase KRas [K07827]
- NRAS (123598503): GTPase NRas [K07828]
- RALA (123606250): Ras-related protein Ral-A [K07834]
- RALB (123598792): Ras-related protein Ral-B [K07835]
- RAC2 (123590366): Ras-related C3 botulinum toxin substrate 2 [K07860]
- RAC3 (123604163): Ras-related C3 botulinum toxin substrate 3 [K07861]
- RALGDS (123592422): ral guanine nucleotide dissociation stimulator [K08732]
- APPL1 (123605771): DCC-interacting protein 13 alpha [K08733]
- MLH1 (123575826): DNA mismatch repair protein MLH1 [K08734]
- MSH2 (123580759): DNA mismatch repair protein MSH2 [K08735]
- MSH3 (123607525): DNA mismatch repair protein MSH3 [K08736]
- MSH6 (123580760): DNA mismatch repair protein MSH6 [K08737]
- 123596914: cytochrome c, testis-specific-like [K08738]
- TGFA (123580923): transforming growth factor, alpha [K08774]
- ARAF (123595376): A-Raf proto-oncogene serine/threonine-protein kinase [K08845; EC 2.7.11.1]
- AREG (123595851): amphiregulin [K09782]
- EREG (123595852): epiregulin [K09784]
- PMAIP1 (123587697): phorbol-12-myristate-13-acetate-induced protein 1 [K10131]
- BBC3 (123578765): Bcl-2-binding component 3 [K10132]
- DDB2 (123601655): DNA damage-binding protein 2 [K10140]
- TGFB1 (123578892): transforming growth factor beta-1 [K13375]
- TGFB2 (123586509): transforming growth factor beta-2 [K13376]
- TGFB3 (123584103): transforming growth factor beta-3 [K13377]
- BAK1 (123608251): Bcl-2 homologous antagonist/killer [K14021]
- BCL2L11 (123581141): Bcl-2-like protein 11 [K16341]
- SMAD3 (123582836): mothers against decapentaplegic homolog 3 [K23605]

This pathway is Colorectal cancer - Leopardus geoffroyi (Geoffroy's cat).
KEGG pathway lgf05210
Class: Human Diseases > Cancer: specific types
